Organism: Panicum virgatum
Source: PlantRegMap

Genes with the motif in their promoter (811):
Pavir.5KG248700, Pavir.5KG636500, Pavir.9KG394700, Pavir.5KG213700, Pavir.J213100, Pavir.3NG188000, Pavir.5KG003300, Pavir.6KG226000, Pavir.9NG848400, Pavir.8NG294000, Pavir.6KG048000, Pavir.4KG219300, Pavir.4NG107400, Pavir.9KG383300, Pavir.2NG618300, Pavir.7KG392400, Pavir.8KG171300, Pavir.2KG150800, Pavir.7NG253500, Pavir.3KG386000, Pavir.J037700, Pavir.5NG095200, Pavir.9NG035200, Pavir.2KG374500, Pavir.4KG384400,
Pavir.8KG380400, Pavir.3NG091700, Pavir.4KG337100, Pavir.7NG239300, Pavir.8NG341500, Pavir.6NG088000, Pavir.5KG527900, Pavir.9KG193900, Pavir.7NG152500, Pavir.2NG425900, Pavir.4KG164800, Pavir.6NG238600, Pavir.1NG331700, Pavir.3NG295900, Pavir.4KG178700, Pavir.J019800, Pavir.9KG213300, Pavir.6KG254500, Pavir.8NG321900, Pavir.6NG215700, Pavir.9KG319400, Pavir.8NG196400, Pavir.9KG115600, Pavir.1NG062400, Pavir.3KG108500,
Pavir.4KG086100, Pavir.2NG377700, Pavir.8NG114000, Pavir.5NG357700, Pavir.7NG075400, Pavir.5KG075900, Pavir.9NG461500, Pavir.4NG025100, Pavir.1KG533200, Pavir.5KG301600, Pavir.7KG177700, Pavir.8NG131200, Pavir.8KG337900, Pavir.2KG576100, Pavir.9NG364600, Pavir.8NG249100, Pavir.8NG100100, Pavir.7KG028400, Pavir.8KG374400, Pavir.1KG551600, Pavir.8NG195000, Pavir.9KG556600, Pavir.8KG046800, Pavir.9NG035300, Pavir.9KG425800,
Pavir.J271500, Pavir.3KG470500, Pavir.J550100, Pavir.8NG292600, Pavir.9KG217400, Pavir.9NG389500, Pavir.J363400, Pavir.7NG441600, Pavir.6NG312600, Pavir.7NG394200, Pavir.1NG092200, Pavir.8NG019900, Pavir.8KG239300, Pavir.6KG348400, Pavir.2NG511500, Pavir.3NG262300, Pavir.7NG027500, Pavir.8NG294600, Pavir.6NG195900, Pavir.2KG079700, Pavir.3KG544400, Pavir.2KG323800, Pavir.4NG317300, Pavir.9KG406200, Pavir.8KG154500,
Pavir.8KG346300, Pavir.2NG157500, Pavir.4KG009500, Pavir.3KG174500, Pavir.1KG304000, Pavir.2NG073300, Pavir.9NG400300, Pavir.4KG154500, Pavir.6KG361200, Pavir.6KG110000, Pavir.5NG487700, Pavir.5NG259000, Pavir.5NG522800, Pavir.7NG280500, Pavir.5KG161200, Pavir.2NG357300, Pavir.7NG274200, Pavir.2NG294300, Pavir.9KG653600, Pavir.2NG388000, Pavir.9NG558100, Pavir.5NG476200, Pavir.J200200, Pavir.8NG248500, Pavir.8NG178000,
Pavir.9KG337300, Pavir.7KG080700, Pavir.2KG591100, Pavir.J370300, Pavir.3KG164700, Pavir.1NG481100, Pavir.7NG357600, Pavir.6KG284800, Pavir.9KG542700, Pavir.J721800, Pavir.2NG262700, Pavir.8NG108100, Pavir.9KG171000, Pavir.3NG153900, Pavir.6NG039600, Pavir.5NG223600, Pavir.5KG536300, Pavir.1KG391100, Pavir.4KG404300, Pavir.1KG416800, Pavir.1NG473300, Pavir.6NG050600, Pavir.5KG641800, Pavir.5KG125800, Pavir.9NG134600,
Pavir.4KG001800, Pavir.5NG152000, Pavir.4KG307400, Pavir.5NG616100, Pavir.7KG038300, Pavir.5NG103900, Pavir.5KG550000, Pavir.1KG372500, Pavir.5NG568700, Pavir.9NG544200, Pavir.9NG501200, Pavir.9NG435400, Pavir.3KG396300, Pavir.7KG353700, Pavir.7KG043000, Pavir.J021400, Pavir.2KG536500, Pavir.5NG003600, Pavir.9NG776100, Pavir.7NG236100, Pavir.5KG328100, Pavir.1NG207600, Pavir.3KG037700, Pavir.1NG391200, Pavir.9NG137100,
Pavir.3KG149800, Pavir.5KG362400, Pavir.6KG185900, Pavir.7NG277600, Pavir.5KG197200, Pavir.3KG201800, Pavir.1KG189200, Pavir.1NG207000, Pavir.1KG498900, Pavir.7NG307400, Pavir.3NG129900, Pavir.5KG525100, Pavir.5KG125700, Pavir.8KG146000, Pavir.7KG423500, Pavir.3KG372100, Pavir.1KG461900, Pavir.9KG293000, Pavir.9NG480800, Pavir.1KG184000, Pavir.9NG813100, Pavir.1KG213100, Pavir.3KG338400, Pavir.8KG176700, Pavir.4NG221200,
Pavir.9NG465600, Pavir.2NG347300, Pavir.9NG017900, Pavir.2KG452300, Pavir.1KG200000, Pavir.2NG015600, Pavir.6KG306200, Pavir.2NG410900, Pavir.2NG178300, Pavir.5NG532100, Pavir.9NG326900, Pavir.6KG296300, Pavir.5KG521700, Pavir.8KG225900, Pavir.9KG620500, Pavir.4KG181200, Pavir.9KG576500, Pavir.3NG030900, Pavir.7NG188800, Pavir.9KG073600, Pavir.5NG617000, Pavir.5NG230700, Pavir.2NG414900, Pavir.J050700, Pavir.2KG099000,
Pavir.6NG338600, Pavir.1NG295600, Pavir.2KG339900, Pavir.1NG375700, Pavir.4KG306500, Pavir.4KG091900, Pavir.7KG319000, Pavir.6KG033800, Pavir.6KG089000, Pavir.8NG306900, Pavir.2NG186500, Pavir.3KG316600, Pavir.3KG037600, Pavir.9KG056600, Pavir.9NG148600, Pavir.9NG388200, Pavir.1KG104100, Pavir.5NG001500, Pavir.J211800, Pavir.9KG471700, Pavir.2KG289500, Pavir.2NG359600, Pavir.1KG089800, Pavir.5NG229700, Pavir.5NG181600,
Pavir.1KG088300, Pavir.5KG032000, Pavir.2NG542300, Pavir.9NG523300, Pavir.1KG136300, Pavir.9NG556100, Pavir.9KG293200, Pavir.2NG239700, Pavir.5KG231500, Pavir.1NG349900, Pavir.2NG158800, Pavir.8KG036800, Pavir.9NG140300, Pavir.5NG637900, Pavir.6KG308800, Pavir.3NG218900, Pavir.5KG397000, Pavir.5KG540500, Pavir.2KG297800, Pavir.7NG307700, Pavir.9NG754900, Pavir.4NG111200, Pavir.1NG349000, Pavir.8KG246300, Pavir.2NG647400,
Pavir.4NG202400, Pavir.8KG327600, Pavir.8KG261000, Pavir.3NG310600, Pavir.1KG177900, Pavir.9KG421100, Pavir.9NG152600, Pavir.9NG427300, Pavir.1KG038600, Pavir.1NG172600, Pavir.7KG417700, Pavir.3NG255900, Pavir.7NG045500, Pavir.5NG238500, Pavir.4KG071600, Pavir.9NG251200, Pavir.8NG159400, Pavir.9NG506200, Pavir.4NG124000, Pavir.9NG605600, Pavir.1NG010000, Pavir.8KG155200, Pavir.7KG179200, Pavir.1KG396000, Pavir.1KG138600,
Pavir.2KG289700, Pavir.1NG485100, Pavir.1NG092000, Pavir.5KG695900, Pavir.6KG284100, Pavir.5NG510400, Pavir.8KG376100, Pavir.9NG631800, Pavir.7NG200100, Pavir.3NG068600, Pavir.5NG350900, Pavir.1KG071300, Pavir.2KG212300, Pavir.2KG382300, Pavir.1KG422300, Pavir.2NG152100, Pavir.4KG091800, Pavir.5KG663600, Pavir.2NG313400, Pavir.7NG312200, Pavir.3KG509700, Pavir.9KG524500, Pavir.9NG641500, Pavir.6KG391300, Pavir.9NG199200,
Pavir.9KG398900, Pavir.6NG191700, Pavir.2KG093500, Pavir.9NG216400, Pavir.1KG129200, Pavir.9NG525000, Pavir.J112600, Pavir.6KG033000, Pavir.3KG383100, Pavir.6NG072800, Pavir.4NG050500, Pavir.2KG002400, Pavir.6NG310200, Pavir.5NG369400, Pavir.5NG433100, Pavir.6KG135000, Pavir.4KG340000, Pavir.7KG123400, Pavir.9KG473400, Pavir.7KG063500, Pavir.4NG334900, Pavir.2NG313100, Pavir.8KG059500, Pavir.9NG517100, Pavir.J177800,
Pavir.9KG088600, Pavir.4KG127200, Pavir.1KG105300, Pavir.9NG108800, Pavir.3KG466000, Pavir.8KG249500, Pavir.9NG271200, Pavir.1KG384400, Pavir.6KG147800, Pavir.7KG426600, Pavir.1NG385300, Pavir.1NG328700, Pavir.7NG118600, Pavir.7NG131000, Pavir.9NG144200, Pavir.8NG347100, Pavir.1KG190900, Pavir.6KG011000, Pavir.7NG277500, Pavir.8NG050200, Pavir.6NG312700, Pavir.7KG038700, Pavir.8NG268600, Pavir.5KG373900, Pavir.5NG229500,
Pavir.9NG654800, Pavir.4NG262100, Pavir.8KG238800, Pavir.2KG458700, Pavir.8NG008600, Pavir.8KG325700, Pavir.7KG395000, Pavir.9KG313400, Pavir.9KG338600, Pavir.7KG091200, Pavir.J565000, Pavir.9NG787800, Pavir.2NG482700, Pavir.6KG411700, Pavir.3KG371000, Pavir.9NG123700, Pavir.2KG451000, Pavir.9NG359100, Pavir.7KG262200, Pavir.5NG485700, Pavir.7NG223600, Pavir.9NG677800, Pavir.J526700, Pavir.6NG106900, Pavir.1KG445200,
Pavir.9KG107100, Pavir.J554900, Pavir.5KG751500, Pavir.4KG019900, Pavir.4NG109600, Pavir.5KG744800, Pavir.9KG516100, Pavir.9KG189100, Pavir.6NG225900, Pavir.2KG401200, Pavir.6NG345800, Pavir.J320600, Pavir.5KG252000, Pavir.2KG069800, Pavir.4KG027900, Pavir.J601500, Pavir.6KG094300, Pavir.2NG340500, Pavir.1NG306800, Pavir.7NG083800, Pavir.5KG736200, Pavir.1KG193400, Pavir.9KG136200, Pavir.1KG085700, Pavir.J512900,
Pavir.9NG188500, Pavir.7KG185600, Pavir.9KG080900, Pavir.2NG526400, Pavir.9NG433500, Pavir.8NG168300, Pavir.1NG321000, Pavir.1KG476900, Pavir.1KG387100, Pavir.1KG310400, Pavir.3NG081500, Pavir.1KG517100, Pavir.7NG106200, Pavir.9NG141900, Pavir.9KG523500, Pavir.5KG111900, Pavir.7NG223500, Pavir.J273400, Pavir.J402800, Pavir.3KG120000, Pavir.9KG421300, Pavir.8KG176800, Pavir.1KG072400, Pavir.1NG243600, Pavir.5NG357600,
Pavir.5NG180500, Pavir.1NG245200, Pavir.9NG490200, Pavir.7NG289800, Pavir.5KG605100, Pavir.5KG242000, Pavir.6NG314000, Pavir.9NG352800, Pavir.6NG148600, Pavir.2KG300700, Pavir.6NG072900, Pavir.4KG334500, Pavir.3KG414700, Pavir.2NG307500, Pavir.8KG057100, Pavir.1NG450700, Pavir.3KG178700, Pavir.J525600, Pavir.5KG711400, Pavir.4KG219700, Pavir.9NG457400, Pavir.6KG189700, Pavir.9NG260200, Pavir.2NG439000, Pavir.2NG187400,
Pavir.5KG322100, Pavir.6KG058400, Pavir.2NG538400, Pavir.5KG546700, Pavir.2NG275900, Pavir.1NG328500, Pavir.4KG257500, Pavir.9KG243000, Pavir.1KG049600, Pavir.1KG071900, Pavir.7KG394500, Pavir.8KG310900, Pavir.5NG157500, Pavir.9KG128600, Pavir.6KG021200, Pavir.7NG105300, Pavir.3NG056200, Pavir.J323200, Pavir.1NG423400, Pavir.1KG372600, Pavir.7KG117800, Pavir.5NG581200, Pavir.7NG176200, Pavir.5NG485400, Pavir.9KG306900,
Pavir.9NG558000, Pavir.8KG088700, Pavir.1NG434500, Pavir.9NG647400, Pavir.9KG286400, Pavir.1NG443000, Pavir.1KG275600, Pavir.4NG300300, Pavir.7NG059000, Pavir.7KG034100, Pavir.5KG707300, Pavir.6NG156200, Pavir.9NG403500, Pavir.9NG465500, Pavir.9NG330200, Pavir.6KG128100, Pavir.9NG563900, Pavir.5KG037000, Pavir.7KG387200, Pavir.9NG245600, Pavir.7KG429000, Pavir.7NG290700, Pavir.3KG317300, Pavir.9NG756000, Pavir.7KG176400,
Pavir.3NG306100, Pavir.6NG041400, Pavir.3NG255000, Pavir.1KG103100, Pavir.5NG026500, Pavir.7KG312400, Pavir.4NG090600, Pavir.2KG590500, Pavir.3KG287500, Pavir.3KG495800, Pavir.4KG283300, Pavir.5KG138600, Pavir.7NG188100, Pavir.8KG163100, Pavir.7NG327700, Pavir.8NG211000, Pavir.7KG344300, Pavir.3NG097400, Pavir.8NG043300, Pavir.6KG110600, Pavir.5KG600000, Pavir.1KG184600, Pavir.5NG596000, Pavir.1NG532800, Pavir.J299900,
Pavir.4KG283400, Pavir.7NG106100, Pavir.4NG313800, Pavir.1KG446600, Pavir.1NG036300, Pavir.1NG275800, Pavir.4NG125800, Pavir.5KG112700, Pavir.9KG425700, Pavir.5NG250000, Pavir.1KG525000, Pavir.2NG620900, Pavir.2KG137200, Pavir.5KG236000, Pavir.1NG263200, Pavir.9KG033400, Pavir.9NG647000, Pavir.7NG281400, Pavir.6KG058000, Pavir.2KG263600, Pavir.8NG269200, Pavir.7NG014800, Pavir.2NG034600, Pavir.4KG169200, Pavir.5NG386200,
Pavir.2NG360000, Pavir.5KG451600, Pavir.2NG233000, Pavir.9KG400100, Pavir.6KG058300, Pavir.8KG213200, Pavir.9NG052000, Pavir.3KG254000, Pavir.7NG364300, Pavir.5NG169700, Pavir.5NG619700, Pavir.4KG099100, Pavir.5KG127000, Pavir.7NG387500, Pavir.4KG117600, Pavir.6KG068100, Pavir.J037900, Pavir.2NG158900, Pavir.2KG402800, Pavir.7KG369700, Pavir.7KG218600, Pavir.J008100, Pavir.9KG224600, Pavir.5KG023400, Pavir.1NG185400,
Pavir.3NG026200, Pavir.9KG111200, Pavir.8NG189200, Pavir.6NG173000, Pavir.9KG371900, Pavir.4NG090700, Pavir.7KG034700, Pavir.5KG446700, Pavir.9KG232100, Pavir.2NG434500, Pavir.7KG116200, Pavir.7NG231300, Pavir.7KG007000, Pavir.3KG434800, Pavir.6KG322700, Pavir.1NG542100, Pavir.4KG020600, Pavir.9KG448500, Pavir.5KG559900, Pavir.8NG218300, Pavir.3KG153500, Pavir.J659200, Pavir.9KG282600, Pavir.7NG154600, Pavir.9KG216300,
Pavir.5NG102500, Pavir.3NG012800, Pavir.9KG115700, Pavir.3NG200200, Pavir.7KG287700, Pavir.6NG245200, Pavir.3KG070900, Pavir.4KG314800, Pavir.5NG217100, Pavir.3KG005100, Pavir.1NG296300, Pavir.8KG396800, Pavir.6KG230300, Pavir.2KG289100, Pavir.7NG072600, Pavir.9KG296700, Pavir.3KG278100, Pavir.4NG084700, Pavir.9KG458200, Pavir.J465200, Pavir.3NG289300, Pavir.7NG117000, Pavir.9KG580600, Pavir.6KG008600, Pavir.5KG123800,
Pavir.2NG405800, Pavir.6KG404600, Pavir.1KG475400, Pavir.7NG221400, Pavir.9KG581400, Pavir.2NG177000, Pavir.J333600, Pavir.9NG335000, Pavir.2KG548100, Pavir.6NG023100, Pavir.7NG364800, Pavir.1NG126900, Pavir.2KG243500, Pavir.9KG359800, Pavir.9KG307200, Pavir.1KG243100, Pavir.5NG560400, Pavir.9NG654700, Pavir.4KG238400, Pavir.4KG333700, Pavir.4KG131800, Pavir.5KG444200, Pavir.7KG191700, Pavir.1NG064300, Pavir.2NG130500,
Pavir.5NG079700, Pavir.7NG188200, Pavir.9NG455900, Pavir.1KG444500, Pavir.9NG824400, Pavir.1NG027500, Pavir.2NG317300, Pavir.5KG049100, Pavir.9NG375300, Pavir.9KG116900, Pavir.9KG652000, Pavir.5KG131800, Pavir.2NG195300, Pavir.9NG191200, Pavir.9NG505200, Pavir.9NG009900, Pavir.8NG276100, Pavir.4NG001000, Pavir.6KG257200, Pavir.9NG291200, Pavir.6NG279500, Pavir.6NG018100, Pavir.9KG275500, Pavir.7NG422000, Pavir.7NG236200,
Pavir.7KG419000, Pavir.2NG436600, Pavir.3KG060400, Pavir.9KG254200, Pavir.8KG334600, Pavir.9KG325800, Pavir.9NG096100, Pavir.6KG068800, Pavir.5KG345000, Pavir.5NG562700, Pavir.9NG108700, Pavir.9KG563900, Pavir.4KG307000, Pavir.9NG297600, Pavir.5NG017100, Pavir.6NG041500, Pavir.9NG267600, Pavir.5KG447500, Pavir.1NG280100, Pavir.6NG371600, Pavir.7KG387100, Pavir.2NG371900, Pavir.9NG481700, Pavir.6NG246500, Pavir.9NG800600,
Pavir.9NG003100, Pavir.9NG636000, Pavir.6KG231700, Pavir.8NG276300, Pavir.4NG338500, Pavir.7NG017300, Pavir.8KG354600, Pavir.7NG091900, Pavir.5KG578600, Pavir.3NG095400, Pavir.1KG436900, Pavir.1KG176300, Pavir.7KG182000, Pavir.5KG123900, Pavir.2NG041100, Pavir.5NG361200, Pavir.7KG179900, Pavir.5KG607600, Pavir.5KG001100, Pavir.5NG520900, Pavir.9KG637400, Pavir.2NG263300, Pavir.1NG167700, Pavir.9NG840500, Pavir.6NG270800,
Pavir.6KG297800, Pavir.3NG204400, Pavir.8NG294500, Pavir.8NG231200, Pavir.5KG524700, Pavir.1NG432200, Pavir.J732300, Pavir.5NG239900, Pavir.1NG327100, Pavir.8KG397900, Pavir.8KG170700, Pavir.2NG195000, Pavir.2NG579600, Pavir.9NG525300, Pavir.9KG102300, Pavir.6KG155200, Pavir.J382200, Pavir.9KG227800, Pavir.1KG492300, Pavir.9KG570200, Pavir.2KG367000, Pavir.J128700, Pavir.2NG196200, Pavir.4NG221300, Pavir.1NG410200,
Pavir.1NG427100, Pavir.3NG067500, Pavir.4NG089300, Pavir.7KG225100, Pavir.J625300, Pavir.1KG270000, Pavir.9KG626800, Pavir.2KG380200, Pavir.9NG212400, Pavir.9NG785400, Pavir.9KG088500, Pavir.6KG001100, Pavir.3NG224400, Pavir.5NG563700, Pavir.2KG036900, Pavir.7NG304100, Pavir.2NG377600, Pavir.J098700, Pavir.2NG603900, Pavir.7NG032600, Pavir.1KG501500, Pavir.4KG028000, Pavir.1NG079800, Pavir.6KG064700, Pavir.7KG232000,
Pavir.9NG819800, Pavir.2KG192000, Pavir.9NG406400, Pavir.8KG180300, Pavir.2NG577100, Pavir.3NG301900, Pavir.3KG099600, Pavir.8KG336200, Pavir.9NG117800, Pavir.7NG312300, Pavir.5NG452100

Regulon: Pavir.5NG548200 targets
